EMBL GEMs Enterococcus rivorum LMG 25899: Carbohydrates and related molecules
Organism: Enterococcus rivorum LMG 25899
11 reactions and 9 genes.
The model file names no subsystems; reactions are grouped by the subsystem or pathway that their identifiers have in BiGG, VMH, KEGG or MetaCyc, so a group may be only a fragment of its pathway.

- H2O + Nicotinamide adenine dinucleotide + Propanal → 2 H+ + Nicotinamide adenine dinucleotide - reduced + Propionate (n-C3:0) in the cytosol. Aldehyde dehydrogenase  propanal  NAD, encoded by WP_069699379.1.
- L-Arabinose + H+ + Nicotinamide adenine dinucleotide phosphate - reduced ⇌ Nicotinamide adenine dinucleotide phosphate + L Arabinitol in the cytosol. Arabinose reductase (EC 1.1.1.2, 1.1.1.21), encoded by WP_069699955.1.
- H2O + Cellobiose → 2 D-Glucose in the extracellular space. Beta glucosidase  cellobiose (EC 3.2.1.21, 3.2.1.74), encoded by WP_069699051.1.
- H2O + Alpha Methyl D glucoside → D-Glucose + Methanol in the extracellular space. Beta glucosidase  methyl alpha D glucoside (EC 3.2.1.21), encoded by WP_069699051.1.
- H2O + Beta Methylglucoside → D-Glucose + Methanol in the extracellular space. Beta glucosidase (EC 3.2.1.21), encoded by WP_069699051.1.
- 2 Glyoxylate + H+ → CO2 + 2 Hydroxy 3 oxopropanoate in the cytosol. Glyoxalate carboligase (EC 4.1.1.47), no gene assigned.
- (R)-Glycerate + Nicotinamide adenine dinucleotide ⇌ H+ + Nicotinamide adenine dinucleotide - reduced + 2 Hydroxy 3 oxopropanoate in the cytosol. 2 hydroxy 3 oxopropionate reductase  NAD (EC 1.1.1, 1.1.1.60), encoded by WP_069699684.1.
- ATP + D Gluconate → 6-Phospho-D-gluconate + ADP + H+ in the cytosol. Gluconokinase (EC 2.7.1.12), encoded by WP_069698506.1.
- 2 H2O + Dextrin → 2 D-Glucose in the cytosol. Maltodextrin glucosidase  dextrin, encoded by WP_069698053.1.
- Beta D glucose 6 phosphate ⇌ Beta D Glucose 1 phosphate in the cytosol. B phosphoglucomutase (EC 5.4.2.6), encoded by WP_069697618.1.
- H2O + Salicin 6-phosphate → D-Glucose 6-phosphate + 2 Hydroxymethyl phenol in the cytosol. Salicin 6 phosphate glucohydrolase (EC 3.2.1.86), encoded by WP_069696972.1 or WP_069699224.1.